Lipoprotein biosynthesis (signal peptide cleavage) in Skermanella stibiiresistens SB22

Class: Protein modification. Proteins placed by automatic annotation (unreviewed entries).

Other members. Genes: lspA (N825_23055, W9GSX3)
